Coenzyme metabolism > prenylquinone biosynthesis > ubiquinone biosynthesis > hydroxylase (COQ6)
Petunia axillaris, MapMan bin assignment (PLAZA 5.0)

Identifier: 7.8.3.4
Parent bin: Coenzyme metabolism > prenylquinone biosynthesis > ubiquinone biosynthesis

Genes assigned to this bin (1):
- Peaxi162Scf00047g01039
